O-Antigen nucleotide sugar biosynthesis - Mesorhizobium ciceri biovar biserrulae
KEGG pathway mci00541
Organism: Mesorhizobium ciceri biovar biserrulae (Prokaryotes > Bacteria > Alphaproteobacteria > Mesorhizobium)
The steps and any description are KEGG's general ones. This genome's genes are matched to them by orthology.
Class: Metabolism > Glycan biosynthesis and metabolism

ADP-LDmanHep biosynthesis, sedoheptulose-7P => ADP-LDmanHep (module M00064, complete in this genome):
1) Sedoheptulose 7-phosphate <=> D-glycero-beta-D-manno-Heptose 7-phosphate (R05645, EC 5.3.1.28). Catalysed by D-sedoheptulose 7-phosphate isomerase: Mesci_2239.
2) D-glycero-beta-D-manno-Heptose 7-phosphate => D-glycero-beta-D-manno-Heptose 1,7-bisphosphate. ATP + D-glycero-beta-D-manno-Heptose 7-phosphate <=> ADP + D-glycero-beta-D-manno-Heptose 1,7-bisphosphate (R05646, EC 2.7.1.167). Catalysed by D-beta-D-heptose 7-phosphate kinase / D-beta-D-heptose 1-phosphate adenosyltransferase: Mesci_2238.
3) D-glycero-beta-D-manno-Heptose 1,7-bisphosphate => D-glycero-beta-D-manno-Heptose 1-phosphate. D-glycero-beta-D-manno-Heptose 1,7-bisphosphate + H2O <=> D-glycero-beta-D-manno-Heptose 1-phosphate + Orthophosphate (R05647, EC 3.1.3.82). Catalysed by D-glycero-D-manno-heptose 1,7-bisphosphate phosphatase: Mesci_2240.
4) D-glycero-beta-D-manno-Heptose 1-phosphate => ADP-D-glycero-beta-D-manno-heptose. ATP + D-glycero-beta-D-manno-Heptose 1-phosphate <=> Diphosphate + ADP-D-glycero-beta-D-manno-heptose (R05644, EC 2.7.7.70). Catalysed by D-beta-D-heptose 7-phosphate kinase / D-beta-D-heptose 1-phosphate adenosyltransferase: Mesci_2238.
5) ADP-D-glycero-beta-D-manno-heptose <=> ADP-L-glycero-beta-D-manno-heptose (R05176, EC 5.1.3.20). Catalysed by ADP-L-glycero-D-manno-heptose 6-epimerase: Mesci_2234.

dTDP-L-Rha biosynthesis, Glc-1P => dTDP-L-Rha (module M00793, complete in this genome):
1) D-Glucose 1-phosphate => dTDP-glucose. dTTP + D-Glucose 1-phosphate <=> Diphosphate + dTDP-glucose (R02328, EC 2.7.7.24). Catalysed by glucose-1-phosphate thymidylyltransferase: Mesci_4970.
2) dTDP-glucose => dTDP-4-oxo-6-deoxy-D-glucose. dTDP-glucose <=> dTDP-4-oxo-6-deoxy-D-glucose + H2O (R06513, EC 4.2.1.46). Catalysed by dTDP-glucose 4,6-dehydratase: Mesci_4968.
3) dTDP-4-oxo-6-deoxy-D-glucose <=> dTDP-4-dehydro-beta-L-rhamnose (R06514, EC 5.1.3.13). Catalysed by dTDP-4-dehydrorhamnose 3,5-epimerase: Mesci_4969.
4) dTDP-4-dehydro-beta-L-rhamnose => dTDP-L-rhamnose. dTDP-L-rhamnose + NADP+ <=> dTDP-4-dehydro-beta-L-rhamnose + NADPH + H+ (R02777, EC 1.1.1.133). Catalysed by dTDP-4-dehydrorhamnose reductase: Mesci_4967.

CMP-KDO biosynthesis, ribulose-5P => CMP-KDO (module M00063, partly present):
1) D-Ribulose 5-phosphate <=> D-Arabinose 5-phosphate. D-Arabinose 5-phosphate <=> D-Ribulose 5-phosphate (R01530, EC 5.3.1.13). Catalysed by arabinose-5-phosphate isomerase: Mesci_1883.
2) D-Arabinose 5-phosphate => 3-Deoxy-D-manno-octulosonate 8-phosphate. 3-Deoxy-D-manno-octulosonate 8-phosphate + Orthophosphate <=> Phosphoenolpyruvate + D-Arabinose 5-phosphate + H2O (R03254, EC 2.5.1.55). Catalysed by 2-dehydro-3-deoxyphosphooctonate aldolase (KDO 8-P synthase): Mesci_3689.
3) 3-Deoxy-D-manno-octulosonate 8-phosphate => 3-Deoxy-D-manno-octulosonate. Reaction R03350. No gene is listed for this step.
4) 3-Deoxy-D-manno-octulosonate => CMP-3-deoxy-D-manno-octulosonate. CTP + 3-Deoxy-D-manno-octulosonate <=> Diphosphate + CMP-3-deoxy-D-manno-octulosonate (R03351, EC 2.7.7.38). Catalysed by 3-deoxy-manno-octulosonate cytidylyltransferase (CMP-KDO synthetase): Mesci_0064.

GDP-DDmanHep biosynthesis, sedoheptulose-7P => GDP-DDmanHep (module M01028, partly present):
1) Sedoheptulose 7-phosphate <=> D-glycero-alpha-D-manno-Heptose 7-phosphate (R09769, EC 5.3.1.28). Catalysed by D-sedoheptulose 7-phosphate isomerase: Mesci_2239.
2) D-glycero-alpha-D-manno-Heptose 7-phosphate => D-glycero-alpha-D-manno-Heptose 1,7-bisphosphate. Reaction R09770. No gene is listed for this step.
3) D-glycero-alpha-D-manno-Heptose 1,7-bisphosphate => D-glycero-alpha-D-manno-Heptose 1-phosphate. D-glycero-alpha-D-manno-Heptose 1,7-bisphosphate + H2O <=> D-glycero-alpha-D-manno-Heptose 1-phosphate + Orthophosphate (R09771, EC 3.1.3.83). Catalysed by D-glycero-D-manno-heptose 1,7-bisphosphate phosphatase: Mesci_2240.
4) D-glycero-alpha-D-manno-Heptose 1-phosphate => GDP-D-glycero-alpha-D-manno-heptose. Reaction R09772. No gene is listed for this step.

Further reactions:
UDP-glucose => UDP-glucuronate. UDP-glucose + H2O + 2 NAD+ <=> UDP-glucuronate + 2 NADH + 2 H+ (R00286, EC 1.1.1.22). Catalysed by UDPglucose 6-dehydrogenase: Mesci_0237.
N-Acetyl-D-mannosamine => N-Acetyl-D-mannosamine 6-phosphate. ATP + N-Acetyl-D-mannosamine <=> ADP + N-Acetyl-D-mannosamine 6-phosphate (R02705, EC 2.7.1.60). Catalysed by N-acetylmannosamine-6-phosphate 2-epimerase / N-acetylmannosamine kinase: Mesci_2621.
CDP-3,6-dideoxy-D-glucose <=> CDP-3,6-dideoxy-D-mannose (R04266, EC 5.1.3.10). Catalysed by CDP-paratose 2-epimerase: Mesci_5445.
UDP-2-acetamido-2-deoxy-alpha-D-ribo-hex-3-uluronate => UDP-2-acetamido-3-amino-2,3-dideoxy-alpha-D-glucuronate. UDP-2-acetamido-2-deoxy-alpha-D-ribo-hex-3-uluronate + L-Glutamate <=> UDP-2-acetamido-3-amino-2,3-dideoxy-alpha-D-glucuronate + 2-Oxoglutarate (R10141, EC 2.6.1.98). Catalysed by UDP-2-acetamido-2-deoxy-ribo-hexuluronate aminotransferase: Mesci_4950.
D-Glucose 1-phosphate <=> UDP-glucose. UTP + D-Glucose 1-phosphate <=> Diphosphate + UDP-glucose (R00289, EC 2.7.7.9). Catalysed by UTP--glucose-1-phosphate uridylyltransferase: Mesci_0227, Mesci_1881.
N-Acetyl-alpha-D-glucosamine 1-phosphate => UDP-N-acetyl-alpha-D-glucosamine. UTP + N-Acetyl-alpha-D-glucosamine 1-phosphate <=> Diphosphate + UDP-N-acetyl-alpha-D-glucosamine (R00416, EC 2.7.7.23). Catalysed by bifunctional UDP-N-acetylglucosamine pyrophosphorylase / glucosamine-1-phosphate N-acetyltransferase: Mesci_4137.

Modules complete in this genome:
ADP-LDmanHep biosynthesis, sedoheptulose-7P => ADP-LDmanHep (M00064)
dTDP-L-Rha biosynthesis, Glc-1P => dTDP-L-Rha (M00793)
